Cholesterol metabolism in Ralstonia sp 5 2 56FAA
Subsystem of AGORA2 Ralstonia sp 5 2 56FAA, a genome-scale metabolic model of Ralstonia sp 5 2 56FAA, version 2.01. It holds 4 reactions and 3 genes.

1. Dimethylallyltranstransferase (DMATT), EC 2.5.1.1
   Dimethylallyl diphosphate + Isopentenyl diphosphate → Geranyl diphosphate + Diphosphate  (cytosol)
   Genes: HMPREF0989_RS18050 and unknown genes and HMPREF0989_RS20670

2. Geranyltranstransferase (GRTT), EC 2.5.1.10
   Geranyl diphosphate + Isopentenyl diphosphate → Farnesyl diphosphate + Diphosphate  (cytosol)
   Genes: HMPREF0989_RS18050 and unknown genes and HMPREF0989_RS20670

3. Farnesyltranstransferase (FRTT), EC 2.5.1.29
   Farnesyl diphosphate + Isopentenyl diphosphate → 2-trans,6-trans,10-trans-geranylgeranyl diphosphate(3-) + Diphosphate  (cytosol)
   Genes: HMPREF0989_RS20670

4. Farnesyltranstransferase (Trans, Trans, Cis-Geranylgeranyl Diphosphate-Generating) (FT), EC 2.5.1.-
   Farnesyl diphosphate + Isopentenyl diphosphate → Diphosphate + trans,trans,cis-Geranylgeranyl diphosphate  (cytosol)
   Genes: HMPREF0989_RS01205

Genes: HMPREF0989_RS18050, HMPREF0989_RS20670, HMPREF0989_RS01205